Pathway: Nitrogen metabolism - Actinoalloteichus hoggarensis
KEGG pathway ahg00910
Organism: Actinoalloteichus hoggarensis (Prokaryotes > Bacteria > Actinomycetota > Actinoalloteichus)
Genes are placed on KEGG's reference pathway by orthology. The organism may not use every step.
Class: Metabolism > Energy metabolism

[Assimilatory nitrate reduction, nitrate => ammonia (module M00531, partly present)]
(1) Nitrate <=> Nitrite. Nitrite + Acceptor + H2O <=> Nitrate + Reduced acceptor (R00798, EC 1.7.99.-). Catalysed by assimilatory nitrate reductase electron transfer subunit: nasD2 (AHOG_08800); assimilatory nitrate reductase catalytic subunit: nasC (AHOG_08805).
(2) Nitrite => Ammonia. Ammonia + 3 NAD+ + 2 H2O <=> Nitrite + 3 NADH + 3 H+ (R00787, EC 1.7.1.15). Catalysed by nitrite reductase (NADH) large subunit: nasD1 (AHOG_08790); nitrite reductase (NADH) small subunit: nirD (AHOG_08785).

[Further reactions]
Ammonia => L-Glutamine. ATP + L-Glutamate + Ammonia <=> ADP + Orthophosphate + L-Glutamine (R00253, EC 6.3.1.2). Catalysed by glutamine synthetase: glnA1 (AHOG_23045), glnA2 (AHOG_23090).
L-Glutamate <=> Ammonia. L-Glutamate + NAD+ + H2O <=> 2-Oxoglutarate + Ammonia + NADH + H+ (R00243, EC 1.4.1.2, 1.4.1.3). Catalysed by glutamate dehydrogenase (NAD(P)+): gluD (AHOG_06635); glutamate dehydrogenase: gdh (AHOG_07365).
L-Glutamate <=> Ammonia. L-Glutamate + NADP+ + H2O <=> 2-Oxoglutarate + Ammonia + NADPH + H+ (R00248, EC 1.4.1.13, 1.4.1.3). Catalysed by glutamate dehydrogenase (NAD(P)+): gluD; glutamate synthase (NADPH) large chain: gltB2 (AHOG_18835); glutamate synthase (NADPH) small chain: gltB1 (AHOG_18830).
L-Glutamine => L-Glutamate. 2 L-Glutamate + NADP+ <=> L-Glutamine + 2-Oxoglutarate + NADPH + H+ (R00114, EC 1.4.1.13). Catalysed by glutamate synthase (NADPH) large chain: gltB2; glutamate synthase (NADPH) small chain: gltB1.
CO2 => HCO3-. HCO3- + H+ <=> CO2 + H2O (R10092, EC 4.2.1.1). Catalysed by carbonic anhydrase: icfA (AHOG_18770), mtcA1 (AHOG_08450), mtcA2 (AHOG_14540).
2-Nitropropane => Nitrite. Ethylnitronate + Oxygen + Reduced FMN <=> Acetaldehyde + Nitrite + FMN + H2O (R00025, EC 1.13.12.16). Catalysed by nitronate monooxygenase: AHOG_22610.

[Other genes on the map]
narK (AHOG_08795): Nitrate/nitrite transporter NarK [K02575]
